One subsystem of EMBL GEMs Mycobacterium lentiflavum CSUR P1491, a genome-scale metabolic model of Mycobacterium lentiflavum CSUR P1491: 20 reactions and 23 genes.
The model file names no subsystems; reactions are grouped by the subsystem or pathway that their identifiers have in BiGG, VMH, KEGG or MetaCyc, so a group may be only a fragment of its pathway.

1. Adenylosuccinate synthase, EC 6.3.4.4
   L-Aspartate + GTP + IMP → N6-(1,2-Dicarboxyethyl)-AMP + GDP + 2 H+ + Phosphate  (cytosol)
   Genes: WP_090599331.1

2. Adenylsuccinate lyase, EC 4.3.2.2
   N6-(1,2-Dicarboxyethyl)-AMP ⇌ AMP + Fumarate  (cytosol)
   Genes: WP_090606923.1

3. Adenylosuccinate lyase, EC 4.3.2.2
   (S)-2-[5-Amino-1-(5-phospho-D-ribosyl)imidazole-4-carboxamido]succinate ⇌ 5-Amino-1-(5-Phospho-D-ribosyl)imidazole-4-carboxamide + Fumarate  (cytosol)
   Genes: WP_090606923.1

4. Phosphoribosylaminoimidazolecarboxamide formyltransferase, EC 2.1.2.3
   10-Formyltetrahydrofolate + 5-Amino-1-(5-Phospho-D-ribosyl)imidazole-4-carboxamide ⇌ 5-Formamido-1-(5-phospho-D-ribosyl)imidazole-4-carboxamide + 5,6,7,8-Tetrahydrofolate  (cytosol)
   Genes: WP_090606122.1

5. IMP cyclohydrolase, EC 3.5.4.10
   H2O + IMP ⇌ 5-Formamido-1-(5-phospho-D-ribosyl)imidazole-4-carboxamide  (cytosol)
   Genes: WP_090606122.1

6. Phosphoribosylglycinamide formyltransferase, EC 2.1.2.2
   10-Formyltetrahydrofolate + N1-(5-Phospho-D-ribosyl)glycinamide ⇌ N2-Formyl-N1-(5-phospho-D-ribosyl)glycinamide + H+ + 5,6,7,8-Tetrahydrofolate  (cytosol)
   Genes: WP_090606125.1 or WP_090608402.1

7. Phosphoribosylformylglycinamidine synthase, EC 6.3.5.3
   ATP + N2-Formyl-N1-(5-phospho-D-ribosyl)glycinamide + L-Glutamine + H2O → ADP + 2-(Formamido)-N1-(5-phospho-D-ribosyl)acetamidine + L-Glutamate + H+ + Phosphate  (cytosol)
   Genes: WP_090606897.1 and WP_090609610.1

8. Phosphoribosylaminoimidazole synthase, EC 6.3.3.1
   ATP + 2-(Formamido)-N1-(5-phospho-D-ribosyl)acetamidine → ADP + 5-amino-1-(5-phospho-D-ribosyl)imidazole + 2 H+ + Phosphate  (cytosol)
   Genes: WP_090606850.1

9. Aspartate carbamoyltransferase, EC 2.1.3.2
   L-Aspartate + Carbamoyl phosphate → N-Carbamoyl-L-aspartate + H+ + Phosphate  (cytosol)
   Genes: WP_090601537.1

10. Dihydroorotase, EC 3.5.2.3
   (S)-Dihydroorotate + H2O ⇌ N-Carbamoyl-L-aspartate + H+  (cytosol)
   Genes: WP_090601538.1

11. CTP synthase (glutamine), EC 6.3.4.2
   ATP + L-Glutamine + H2O + UTP → ADP + CTP + L-Glutamate + 2 H+ + Phosphate  (cytosol)
   Genes: WP_090608935.1

12. Dihydoorotic acid dehydrogenase (quinone8)
   (S)-Dihydroorotate + Ubiquinone-8 → Orotate + Ubiquinol-8  (cytosol)
   Genes: WP_090609174.1

13. Orotate phosphoribosyltransferase, EC 2.4.2.10
   Orotidine 5'-phosphate + Diphosphate ⇌ Orotate + 5-Phospho-alpha-D-ribose 1-diphosphate  (cytosol)
   Genes: WP_085222631.1

14. Glutamine phosphoribosyldiphosphate amidotransferase, EC 2.4.2.14
   L-Glutamine + H2O + 5-Phospho-alpha-D-ribose 1-diphosphate → L-Glutamate + Diphosphate + 5-Phospho-beta-D-ribosylamine  (cytosol)
   Genes: WP_090601675.1 or WP_090606853.1

15. Phosphoribosylglycinamide synthase, EC 6.3.4.13
   ATP + Glycine + 5-Phospho-beta-D-ribosylamine ⇌ ADP + N1-(5-Phospho-D-ribosyl)glycinamide + H+ + Phosphate  (cytosol)
   Genes: WP_090606934.1

16. Dihydroorotic acid (menaquinone-8)
   (S)-Dihydroorotate + Menaquinone 8 → Menaquinol 8 + Orotate  (cytosol)
   Genes: WP_090609174.1

17. IMP dehydrogenase, EC 1.1.1.205
   H2O + IMP + NAD+ → H+ + NADH + Xanthosine 5'-phosphate  (cytosol)
   Genes: WP_090604004.1 or (WP_090600592.1 and WP_090602285.1 and WP_090608504.1)

18. GMP synthase, EC 6.3.5.2
   ATP + L-Glutamine + H2O + Xanthosine 5'-phosphate → AMP + L-Glutamate + GMP + 2 H+ + Diphosphate  (cytosol)
   Genes: WP_090600605.1

19. Orotidine-5'-phosphate decarboxylase, EC 4.1.1.23
   H+ + Orotidine 5'-phosphate → CO2 + UMP  (cytosol)
   Genes: WP_090601542.1

20. Phosphoribosylaminoimidazolesuccinocarboxamide synthase, EC 6.3.2.6
   5-amino-1-(5-phospho-D-ribosyl)imidazole-4-carboxylate + L-Aspartate + ATP → (S)-2-[5-Amino-1-(5-phospho-D-ribosyl)imidazole-4-carboxamido]succinate + ADP + H+ + Phosphate  (cytosol)
   Genes: WP_090606917.1

Genes: WP_090606923.1, WP_090599331.1, WP_090606122.1, WP_090601537.1, WP_090608935.1, WP_090609174.1, WP_090601538.1, WP_090606125.1, WP_090608402.1, WP_090601675.1, WP_090606853.1, WP_090600605.1, WP_090604004.1, WP_090600592.1, WP_090602285.1, WP_090608504.1, WP_090601542.1, WP_085222631.1, WP_090606934.1, WP_090606850.1, WP_090606917.1, WP_090606897.1, WP_090609610.1

Subsystem: Purine and Pyrimidine Biosynthesis